Clusters of the STRING functional association network
Organism: Juglans regia

Mostly uncharacterized, incl. SPEAR family, and Protein PHYTOCHROME KINASE SUBSTRATE: LOC108979807, LOC108981083, LOC108994424, LOC108997052, LOC109001153, LOC109005245, LOC109009245, LOC109012693, LOC109013278, LOC109014141, LOC109020734
Mixed, incl. SPEAR family, and Protein PHYTOCHROME KINASE SUBSTRATE: LOC108981083, LOC109009245, LOC109012693, LOC109013278, LOC109014141
Mixed, incl. Protein PHYTOCHROME KINASE SUBSTRATE, and Protein OCTOPUS-like: LOC108988761, LOC108991320, LOC108999618, LOC109015967, LOC109022046
Mixed, incl. Protein of unknown function (DUF1191), and Domain of unknown function (DUF4378): LOC108981972, LOC108985723, LOC108990680, LOC108998234, LOC109008704, LOC109019782
Glycosyl hydrolases family 31 , and Glucosidase II beta subunit-like: LOC108983388, LOC108993721, LOC108994545, LOC108996300, LOC108996499, LOC109002294, LOC109003148, LOC109003360, LOC109003359, LOC109003701
Mostly uncharacterized, incl. BLOC-1-related complex subunit 8, and Alcohol dehydrogenase transcription factor Myb/SANT-like: LOC108979246, LOC108980230, LOC108982278, LOC108986424, LOC108988874, LOC108990847, LOC108991009, LOC108996274, LOC108998677, LOC109004653, LOC109007271, LOC109009279, LOC109011842, LOC109013858, LOC109020285, LOC109020608, LOC109022262
Mixed, incl. Chloroplast accumulation movement, and 5S rRNA binding: LOC108988874, LOC108990847, LOC109007271, LOC109011842, LOC109020285, LOC109020608
N-glycan processing, and UDP-glucose metabolic process: LOC108983388, LOC108996300, LOC109002294, LOC109003148, LOC109003701
Mixed, incl. BLOC-1-related complex subunit 8, and Ion gated channel activity: LOC108979246, LOC108980230, LOC109009279, LOC109013858, LOC109022262
Mostly uncharacterized, incl. Domain of unknown function (DUF4602), and 5S rDNA binding: LOC108979245, LOC108986362, LOC108986399, LOC108986687, LOC108987711, LOC108987800, LOC108988672, LOC108989707, LOC108990430, LOC108990655, LOC108992819, LOC108992926, LOC108995468, LOC108996967, LOC108999750, LOC109000601, LOC109000738, LOC109001259, LOC109001568, LOC109001830, LOC109001897, LOC109002634, LOC109004032, LOC109004040, LOC109004308, LOC109006041, LOC109012366, LOC109012625, LOC109013146, LOC109014089, LOC109014732, LOC109015237, LOC109018034, LOC109020180, LOC109020929
Mixed, incl. Domain of unknown function (DUF4602), and Protein jagunal: LOC108979245, LOC108986362, LOC108986399, LOC108986687, LOC108987800, LOC108989707, LOC108990430, LOC108990655, LOC108992819, LOC108996967, LOC109000601, LOC109001259, LOC109001568, LOC109004040, LOC109006041, LOC109012625, LOC109014089, LOC109015237, LOC109018034
Mixed, incl. Protein jagunal, and Kinetochore assembly: LOC108986399, LOC108986687, LOC108989707, LOC108990655, LOC108992819, LOC109000601, LOC109001259, LOC109001568, LOC109014089, LOC109015237
Mixed, incl. Kinetochore assembly, and Tetratricopeptide repeat: LOC108986687, LOC108989707, LOC108990655, LOC108992819, LOC109001259
Protein of unknown function DUF4602, and Photoprotection: LOC108979245, LOC108990430, LOC108996967, LOC109004040, LOC109018034
Mixed, incl. Protein of unknown function DUF1645, plant, and Polyamine oxidase activity: LOC108987711, LOC108988672, LOC108992926, LOC108999750, LOC109000738, LOC109001830, LOC109001897, LOC109002634, LOC109004032, LOC109004308, LOC109012366, LOC109014732, LOC109020180, LOC109020929
Mixed, incl. Polyamine oxidase activity, and acyl-CoA hydrolase activity: LOC108988672, LOC108992926, LOC109000738, LOC109001830, LOC109002634, LOC109012366, LOC109020929
Mixed, incl. Protein of unknown function DUF1645, plant, and LysM domain: LOC108987711, LOC108999750, LOC109001897, LOC109004308, LOC109014732, LOC109020180
Mostly uncharacterized, incl. 2-5 RNA ligase superfamily, and Regulation of protein targeting: LOC108982694, LOC108983857, LOC108985149, LOC108990773, LOC108992029, LOC108992100, LOC108992117, LOC108992351, LOC108994975, LOC108995707, LOC108995919, LOC108997154, LOC108997779, LOC108999627, LOC109000139, LOC109005904, LOC109006920, LOC109007381, LOC109009363, LOC109011758, LOC109012252, LOC109012337, LOC109012597, LOC109015723, LOC109019244, LOC109019510, LOC109019568, LOC109019960, LOC109021297
Mixed, incl. 2-5 RNA ligase superfamily, and Domain of unknown function DUF641, plant: LOC108990773, LOC108992100, LOC108992351, LOC108994975, LOC108995707, LOC108995919, LOC108997154, LOC108997779, LOC108999627, LOC109005904, LOC109006920, LOC109007381, LOC109011758, LOC109012252, LOC109015723, LOC109019244, LOC109019568
Mixed, incl. 2-5 RNA ligase superfamily, and Domain of unknown function DUF641, plant: LOC108990773, LOC108992100, LOC108992351, LOC108994975, LOC108995707, LOC108997154, LOC108999627, LOC109005904, LOC109012252, LOC109015723, LOC109019568
Mixed, incl. 2-5 RNA ligase superfamily, and Domain of unknown function DUF641, plant: LOC108997154, LOC109005904, LOC109012252, LOC109015723, LOC109019568
Mixed, incl. 11-S seed storage protein, plant, and Putative S-adenosyl-L-methionine-dependent methyltransferase: LOC108995919, LOC108997779, LOC109006920, LOC109007381, LOC109011758, LOC109019244
Mixed, incl. Sigma factor binding protein 1/2, and Regulation of protein targeting: LOC108982694, LOC108983857, LOC108992029, LOC108992117, LOC109000139, LOC109009363, LOC109012337, LOC109019510, LOC109019960, LOC109021297
Mixed, incl. Regulation of protein targeting: LOC108982694, LOC108992117, LOC109000139, LOC109009363, LOC109019960
Mixed, incl. MIS12/MIND type complex, and Protein of unknown function (DUF2439): LOC108989771, LOC109001427, LOC109002061, LOC109008140, LOC109011568, LOC109021159
Mixed, incl. Protein of unknown function (DUF3537), and Kelch repeat F-box protein SAGL1-like: LOC108979862, LOC108981743, LOC108981845, LOC108984142, LOC108984883, LOC108986286, LOC108992471, LOC108996629, LOC108999667, LOC108999685, LOC109001054, LOC109001657, LOC109005195, LOC109006337, LOC109007086, LOC109012584, LOC109014253, LOC109019642, LOC109019668, LOC109020543, LOC109020815
Mostly uncharacterized, incl. Protein of unknown function (DUF1475), and Protein of unknown function (DUF3537): LOC108979862, LOC108981845, LOC108984883, LOC108986286, LOC108999685, LOC109001054, LOC109001657, LOC109006337, LOC109007086, LOC109014253, LOC109019668, LOC109020543, LOC109020815
Mixed, incl. Protein of unknown function (DUF3537), and Protein of unknown function DUF1639: LOC108979862, LOC108981845, LOC108999685, LOC109001054, LOC109014253, LOC109019668
Positive regulation by host of viral process, and DnaJ C terminal domain: LOC108991423, LOC109001023, LOC109008298, LOC109011167, LOC109018834
Mixed, incl. Protein of unknown function DUF3537, and E3 ligase, CCCH-type zinc finger: LOC108981743, LOC108992471, LOC108996629, LOC108999667, LOC109005195, LOC109012584, LOC109019642
Mixed, incl. Predicted membrane protein, and Plastid translation: LOC108979385, LOC108982918, LOC108984030, LOC108984034, LOC109002016, LOC109004661, LOC109011559
Mostly uncharacterized, incl. Fatty acid transmembrane transporter activity, and Transcription factor ILR3-like: LOC108980144, LOC108982060, LOC108993453, LOC109001800, LOC109001914, LOC109003238, LOC109005797, LOC109007428, LOC109008349, LOC109008390, LOC109010157, LOC109010237, LOC109010627, LOC109011174, LOC109011963, LOC109012469, LOC109013776, LOC109020001, LOC109021288, LOC109022211, LOC109022280
Mixed, incl. Fatty acid transmembrane transporter activity, and Transcription factor ILR3-like: LOC108993453, LOC109001800, LOC109005797, LOC109008349, LOC109008390, LOC109010157, LOC109010237, LOC109010627, LOC109011174, LOC109011963, LOC109012469, LOC109013776, LOC109020001, LOC109021288
Mixed, incl. Protein of unknown function (DUF3754), and Lysine-acetylated histone binding: LOC109001800, LOC109010237, LOC109013776, LOC109020001, LOC109021288
Mixed, incl. Fatty acid transmembrane transporter activity, and Transcription factor ILR3-like: LOC108993453, LOC109008349, LOC109008390, LOC109010157, LOC109010627, LOC109011174, LOC109012469
Mostly uncharacterized, incl. Uncharacterised protein family Ycf20, and DNA repair RAD52-like protein: LOC108979709, LOC108982377, LOC108983282, LOC108984716, LOC108987709, LOC108987916, LOC108988248, LOC108990045, LOC108990758, LOC108997021, LOC108997278, LOC108997396, LOC108999930, LOC109001225, LOC109005032, LOC109006689, LOC109007616, LOC109008863, LOC109009298, LOC109012324, LOC109013551, LOC109018763, LOC109020719
Mixed, incl. DNA repair RAD52-like protein, and Beta-glucuronosyltransferase GlcAT14A/B/C: LOC108979709, LOC108982377, LOC108984716, LOC108987709, LOC108990045, LOC108997021, LOC108997396, LOC108999930, LOC109006689, LOC109007616, LOC109013551, LOC109020719
Mixed, incl. DNA repair RAD52-like protein, and IGR protein motif: LOC108982377, LOC108984716, LOC108987709, LOC108997396, LOC108999930, LOC109006689, LOC109013551
KEN domain, and Peptidase family M50: LOC108979365, LOC108983672, LOC108988814, LOC109007724, LOC109011489
Mixed, incl. Phenylacetic acid degradation-related domain, and This domain is found in fungal proteins and contains a conserved IGR motif. Its function is unknown.: LOC108987916, LOC109001225, LOC109005032, LOC109008863, LOC109009298
